Organism: Sorghum bicolor
Source: SorghumBicolorCyc table of 20230103 (computationally predicted pathway/genome database)

Steps:
1. indole-3-acetyl-L-leucine + H2O => (indol-3-yl)acetate + L-leucine (EC 3.5.1)
   enzyme: indole-3-acetyl-L-leucine hydrolase, encoded by Sobic.008G016600, Sobic.001G022000, Sobic.001G021900, Sobic.002G093400, Sobic.002G093500, Sobic.002G093300
2. indole-3-acetyl-L-alanine + H2O => (indol-3-yl)acetate + L-alanine (EC 3.5.1)
   enzyme: indole-3-acetyl-L-alanine hydrolase, encoded by Sobic.010G241200

Genes (7): Sobic.008G016600, Sobic.001G022000, Sobic.001G021900, Sobic.002G093400, Sobic.002G093500, Sobic.002G093300, Sobic.010G241200

Pathway name: indole-3-acetate activation I

Identifier: PWY-1822
Synonyms: IAA biosynthesis from amide-conjugates; IAA biosynthesis from conjugates; IAA deconjugation; indole-3-acetic acid biosynthesis from conjugates; indole-3-acetic acid biosynthesis from amide-conjugates; IAA activation I
Pathway class: Metabolite Activation
Evidence in the reference record: experimental
References: PMID 7792599, 10072397

Summary (from the reference record of this pathway):
In addition to de novo synthesis, IAA could be released from its conjugates. In Arabidopsis, the naturally occurring IAA amide conjugates, IAA-leu and IAA-ala have been reported hydrolyzed to release free IAA.
